Organism: Ceratophyllum demersum
Source: MapMan bin assignment (PLAZA 5.0)

Genes assigned to this bin (7):
CDE02G1787, CDE02G2453, CDE02G4306, CDE05G2976, CDE09G0021, CDE09G0811, CDE11G0075

MapMan bin: Phytohormone action > brassinosteroid > perception and signal transduction > receptor complex > signalling protein kinase (BSK)
Identifier: 11.3.2.1.4
Parent bin: Phytohormone action > brassinosteroid > perception and signal transduction > receptor complex
